# Pantothenate and CoA biosynthesis - Pempheris klunzingeri
KEGG pathway pklu00770
Organism: Pempheris klunzingeri (Eukaryotes > Animals > Fishes > other Teleostei)
The steps and any description are KEGG's general ones. This genome's genes are matched to them by orthology.
Only part of this genome's gene assignments is listed here.
Class: Metabolism > Metabolism of cofactors and vitamins

Coenzyme A biosynthesis, pantothenate => CoA (module M00120, complete in this genome)
Step 1: Pantothenate => D-4'-Phosphopantothenate. ATP + Pantothenate <=> ADP + D-4'-Phosphopantothenate (R03018, EC 2.7.1.33). Catalysed by type II pantothenate kinase: pank1a (139210646), pank2 (139211823).
Step 2: D-4'-Phosphopantothenate => (R)-4'-Phosphopantothenoyl-L-cysteine. ATP + D-4'-Phosphopantothenate + L-Cysteine <=> AMP + Diphosphate + (R)-4'-Phosphopantothenoyl-L-cysteine (R04230, EC 6.3.2.51). Catalysed by phosphopantothenate---cysteine ligase (ATP): ppcs (139217364).
Step 3: (R)-4'-Phosphopantothenoyl-L-cysteine => Pantetheine 4'-phosphate. (R)-4'-Phosphopantothenoyl-L-cysteine <=> Pantetheine 4'-phosphate + CO2 (R03269, EC 4.1.1.36). Catalysed by phosphopantothenoylcysteine decarboxylase: ppcdc (139200956).
Step 4: Pantetheine 4'-phosphate <=> Dephospho-CoA. ATP + Pantetheine 4'-phosphate <=> Diphosphate + Dephospho-CoA (R03035, EC 2.7.7.3). Catalysed by phosphopantetheine adenylyltransferase / dephospho-CoA kinase: 139219726.
Step 5: Dephospho-CoA => CoA. ATP + Dephospho-CoA <=> ADP + CoA (R00130, EC 2.7.1.24). Catalysed by phosphopantetheine adenylyltransferase / dephospho-CoA kinase: 139219726.

Further reactions
L-Valine <=> 3-Methyl-2-oxobutanoic acid. L-Valine + 2-Oxoglutarate <=> 3-Methyl-2-oxobutanoic acid + L-Glutamate (R01214, EC 2.6.1.42). Catalysed by branched-chain amino acid aminotransferase: bcat2 (139216274), bcat1 (139222282).
3-Aminopropanal => beta-Alanine. 3-Aminopropanal + NAD+ + H2O <=> beta-Alanine + NADH + H+ (R00904, EC 1.2.1.3). Catalysed by aldehyde dehydrogenase (NAD+): 139199687, 139199695, 139204950, aldh3a2b (139212760), aldh16a1 (139217244).
Pantetheine 4'-phosphate <=> Dephospho-CoA. Dephospho-CoA + H2O <=> Pantetheine 4'-phosphate + AMP (R03036, EC 3.6.1.9). Catalysed by ectonucleotide pyrophosphatase/phosphodiesterase family member 1/3: 139215468, enpp1 (139217452).
CoA + Apo-[acyl-carrier protein] => Acyl-carrier protein + Adenosine 3',5'-bisphosphate. CoA + Apo-[acyl-carrier protein] <=> Adenosine 3',5'-bisphosphate + Acyl-carrier protein (R01625, EC 2.7.8.-). Catalysed by 4'-phosphopantetheinyl transferase: aasdhppt (139200361).
5,6-Dihydrouracil <=> Uracil. 5,6-Dihydrouracil + NADP+ <=> Uracil + NADPH + H+ (R00978, EC 1.3.1.2). Catalysed by dihydropyrimidine dehydrogenase (NADP+): dpydb (139213926).
3-Ureidopropionate => beta-Alanine. 3-Ureidopropionate + H2O <=> beta-Alanine + CO2 + Ammonia (R00905, EC 3.5.1.6). Catalysed by beta-ureidopropionase: upb1 (139204032).
Pantetheine => Pantetheine 4'-phosphate. ATP + Pantetheine <=> ADP + Pantetheine 4'-phosphate (R02971, EC 2.7.1.33). Catalysed by type II pantothenate kinase: pank1a, pank2.
N-((R)-Pantothenoyl)-L-cysteine => (R)-4'-Phosphopantothenoyl-L-cysteine. ATP + N-((R)-Pantothenoyl)-L-cysteine <=> ADP + (R)-4'-Phosphopantothenoyl-L-cysteine (R04391, EC 2.7.1.33). Catalysed by type II pantothenate kinase: pank1a, pank2.

Modules complete in this genome
Coenzyme A biosynthesis, pantothenate => CoA (M00120)
